# Riboflavin metabolism - Halolamina sp. CBA1230
KEGG pathway haln00740
Organism: Halolamina sp. CBA1230 (Prokaryotes > Archaea > Methanobacteriota > Halolamina)
Genes are placed on KEGG's reference pathway by orthology. The organism may not use every step.
Only part of this genome's gene assignments is listed here.
Class: Metabolism > Metabolism of cofactors and vitamins

Reactions
- D-Ribulose 5-phosphate => L-3,4-Dihydroxybutan-2-one 4-phosphate. D-Ribulose 5-phosphate <=> L-3,4-Dihydroxybutan-2-one 4-phosphate + Formate (R07281, EC 4.1.99.12). Catalysed by 3,4-dihydroxy 2-butanone 4-phosphate synthase: ribB (B4589_010490).
- Dimethylallyl diphosphate => Dimethylallyl phosphate. Dimethylallyl diphosphate + H2O <=> Dimethylallyl phosphate + Orthophosphate (R12896, EC 3.6.1.-). Catalysed by ADP-ribose diphosphatase: B4589_007875.
